Pentose and glucuronate interconversions in Clostridiales incertae sedis nov ERR1022419
Subsystem of AGORA2 Clostridiales incertae sedis nov ERR1022419, a genome-scale metabolic model of Clostridiales incertae sedis nov ERR1022419, version 2.01. It holds 4 reactions and 3 genes.

- 2-Dehydro-3-deoxy-D-gluconate + ATP → 2-Dehydro-3-deoxy-D-gluconate 6-phosphate + ADP + H+ in the cytosol. 2-dehydro-3-deoxygluconokinase (EC 2.7.1.178, 2.7.1.45), encoded by Clostridiales_incertae_sedis_nov_ERR1022419.RAST.CDS.2725.
- 2-Dehydro-3-deoxy-D-gluconate + NAD+ ⇌ 2,5-Diketo-3-deoxy-D-gluconate + H+ + NADH in the cytosol. 2-deoxy-D-gluconate 3-dehydrogenase, encoded by Clostridiales_incertae_sedis_nov_ERR1022419.RAST.CDS.2018.
- 2-Deoxy-D-gluconate + NAD+ ⇌ 3-Dehydro-2-deoxy-D-gluconate + H+ + NADH in the cytosol. 2-deoxy-D-gluconate 3-dehydrogenase, encoded by Clostridiales_incertae_sedis_nov_ERR1022419.RAST.CDS.2018.
- L-Ribulose 5-phosphate ⇌ D-xylulose 5-phosphate(2-) in the cytosol. L-ribulose-phosphate 4-epimerase (EC 5.1.3.4), encoded by Clostridiales_incertae_sedis_nov_ERR1022419.RAST.CDS.2488.